Cell wall organisation > Casparian strip formation > lignin polymerization scaffold protein (CASP)
Chenopodium quinoa, MapMan bin assignment (MapMan store resource 546)

Identifier: 21.10.4
Parent bin: Cell wall organisation > Casparian strip formation

Genes assigned to this bin (6):
aur62005818-ra, aur62006229-ra, aur62024407-ra, aur62026000-ra, aur62032812-ra, aur62036981-ra
